Hexose metabolism in Serratia ficaria

Class: Carbohydrate metabolism. Proteins placed by automatic annotation (unreviewed entries).

Member: aldose 1-epimerase (EC 5.1.3.3). Genes: galM (SAMEA4384070_01348, A0A240BLW6)
  alpha-D-glucose = beta-D-glucose [RHEA:10264]
